ORGLA04G0203800 targets
Oryza glaberrima, PlantRegMap

Method: promoter motif matches that lie in conserved elements or pass the FunTFBS conservation filter

Targets with a functional binding site (FunTFBS) (54):
EPlOGLG00000003682, EPlOGLG00000005680, EPlOGLG00000006315, EPlOGLG00000006611, EPlOGLG00000008686, EPlOGLG00000009589, EPlOGLG00000011212, EPlOGLG00000011360, EPlOGLG00000012946, EPlOGLG00000014914, EPlOGLG00000015640, EPlOGLG00000016291, EPlOGLG00000016752, EPlOGLG00000016869, EPlOGLG00000017220, EPlOGLG00000017429, EPlOGLG00000018067, EPlOGLG00000019663, EPlOGLG00000020443, EPlOGLG00000021815, EPlOGLG00000024555, EPlOGLG00000024711, EPlOGLG00000025840, EPlOGLG00000027299, EPlOGLG00000029736,
EPlOGLG00000030340, EPlOGLG00000037115, EPlOGLG00000039058, EPlOGLG00000040339, EPlOGLG00000040906, ORGLA01G0090800, ORGLA01G0287900, ORGLA01G0307100, ORGLA02G0161100, ORGLA02G0177500, ORGLA03G0000900, ORGLA03G0050400, ORGLA03G0291200, ORGLA03G0312100, ORGLA03G0312200, ORGLA03G0341700, ORGLA05G0009100, ORGLA05G0114700, ORGLA05G0205600, ORGLA06G0098400, ORGLA06G0144600, ORGLA06G0249100, ORGLA07G0003100, ORGLA07G0023800, ORGLA07G0149400,
ORGLA07G0228000, ORGLA08G0128000, ORGLA08G0129100, ORGLA12G0002600

Targets with a motif in a conserved element (87):
EPlOGLG00000026745, ORGLA04G0059200, ORGLA06G0153000, EPlOGLG00000025103, EPlOGLG00000016829, ORGLA03G0399600, ORGLA03G0351300, EPlOGLG00000010177, EPlOGLG00000009303, EPlOGLG00000014821, EPlOGLG00000024778, ORGLA01G0188000, EPlOGLG00000001924, ORGLA02G0298500, EPlOGLG00000032998, ORGLA01G0402600, EPlOGLG00000002794, ORGLA08G0189300, EPlOGLG00000029881, EPlOGLG00000020097, ORGLA10G0153900, ORGLA10G0070300, ORGLA07G0004000, ORGLA02G0303100, ORGLA06G0269400,
EPlOGLG00000030778, ORGLA12G0043800, ORGLA09G0149800, EPlOGLG00000037683, EPlOGLG00000003598, EPlOGLG00000030772, EPlOGLG00000016621, EPlOGLG00000022929, EPlOGLG00000014258, ORGLA01G0380100, ORGLA11G0029500, ORGLA05G0239000, ORGLA01G0342700, ORGLA02G0030000, EPlOGLG00000035311, ORGLA01G0127200, ORGLA03G0341300, ORGLA06G0105100, EPlOGLG00000033139, EPlOGLG00000017472, EPlOGLG00000039570, EPlOGLG00000016041, ORGLA07G0258900, ORGLA01G0324400, ORGLA03G0150200,
EPlOGLG00000030456, EPlOGLG00000003675, ORGLA07G0008700, ORGLA06G0144800, ORGLA04G0019200, ORGLA10G0017200, ORGLA10G0098000, EPlOGLG00000035496, ORGLA02G0215900, EPlOGLG00000021003, ORGLA10G0137100, ORGLA01G0018600, ORGLA11G0098900, ORGLA12G0055700, EPlOGLG00000021921, ORGLA06G0292200, ORGLA03G0013100, ORGLA08G0205900, ORGLA06G0301600, ORGLA11G0165100, ORGLA05G0237500, ORGLA05G0082700, ORGLA08G0188200, EPlOGLG00000008997, EPlOGLG00000030548,
EPlOGLG00000029264, ORGLA06G0239800, EPlOGLG00000017557, ORGLA11G0191600, ORGLA03G0185600, ORGLA11G0049400, EPlOGLG00000011697, ORGLA02G0094100, ORGLA03G0282600, ORGLA10G0119700, ORGLA11G0125000, ORGLA12G0173300
